Chloroalkane and chloroalkene degradation - Amycolatopsis albispora
KEGG pathway aab00625
Organism: Amycolatopsis albispora (Prokaryotes > Bacteria > Actinomycetota > Amycolatopsis)
Projected from a reference pathway through KEGG orthologs, so not all of it need apply to this organism.
Class: Metabolism > Xenobiotics biodegradation and metabolism

[Reactions]
* 1,2-Dichloroethane => 2-Chloroethanol. 1,2-Dichloroethane + H2O <=> 2-Chloroethanol + Hydrochloric acid (R05284, EC 3.8.1.5). Catalysed by haloalkane dehalogenase: A4R43_02775, A4R43_08545, A4R43_28360.
* Chloroacetaldehyde => Chloroacetic acid. Chloroacetaldehyde + NAD+ + H2O <=> Chloroacetic acid + NADH + H+ (R05286, EC 1.2.1.3). Catalysed by aldehyde dehydrogenase (NAD+): A4R43_07835, A4R43_12650, A4R43_22685, A4R43_29765, A4R43_30060, A4R43_34840.
* Chloroacetic acid => Glycolate. Chloroacetic acid + H2O <=> Glycolate + Hydrochloric acid (R05287, EC 3.8.1.2, 3.8.1.3). Catalysed by 2-haloacid dehalogenase: A4R43_09585, A4R43_19875; haloacetate dehalogenase: A4R43_01365, A4R43_02695, A4R43_15285, A4R43_16735.
* trans-1,3-Dichloropropene => trans-3-Chloro-2-propene-1-ol. trans-1,3-Dichloropropene + H2O <=> trans-3-Chloro-2-propene-1-ol + Hydrochloric acid (R05367, EC 3.8.1.5). Catalysed by haloalkane dehalogenase: A4R43_02775, A4R43_08545, A4R43_28360.
* trans-3-Chloro-2-propene-1-ol => trans-3-Chloroallyl aldehyde. trans-3-Chloro-2-propene-1-ol + NAD+ <=> trans-3-Chloroallyl aldehyde + NADH + H+ (R05233, EC 1.1.1.1). Catalysed by alcohol dehydrogenase, propanol-preferring: A4R43_25370.
* trans-3-Chloroallyl aldehyde => trans-3-Chloroacrylic acid. trans-3-Chloroallyl aldehyde + H2O <=> trans-3-Chloroacrylic acid + 2 H+ (R05237, EC 1.2.1.3). Catalysed by aldehyde dehydrogenase (NAD+): A4R43_07835, A4R43_12650, A4R43_22685, A4R43_29765, A4R43_30060, A4R43_34840.
* cis-1,3-Dichloropropene => cis-3-Chloro-2-propene-1-ol. cis-1,3-Dichloropropene + H2O <=> cis-3-Chloro-2-propene-1-ol + Hydrochloric acid (R05368, EC 3.8.1.5). Catalysed by haloalkane dehalogenase: A4R43_02775, A4R43_08545, A4R43_28360.
* cis-3-Chloro-2-propene-1-ol => cis-3-Chloroallyl aldehyde. cis-3-Chloro-2-propene-1-ol + NAD+ <=> cis-3-Chloroallyl aldehyde + NADH + H+ (R05234, EC 1.1.1.1). Catalysed by alcohol dehydrogenase, propanol-preferring: A4R43_25370.
* cis-3-Chloroallyl aldehyde => cis-3-Chloroacrylic acid. cis-3-Chloroallyl aldehyde + H2O <=> cis-3-Chloroacrylic acid + 2 H+ (R05238, EC 1.2.1.3). Catalysed by aldehyde dehydrogenase (NAD+): A4R43_07835, A4R43_12650, A4R43_22685, A4R43_29765, A4R43_30060, A4R43_34840.
